A KEGG organism pathway
Organism: Bombyx mandarina (wild silkworm) (Eukaryotes > Animals > Insects > Lepidoptera)
The steps and any description are KEGG's general ones. This genome's genes are matched to them by orthology.

[Interactions and regulation (reference wiring, genes placed by orthology)]
- Bbx-f1 group (Bbx-f1, BmILP, LOC114239790, LOC114239809, LOC114249638, LOC114249639, LOC114249640, LOC114249645, LOC114249646, LOC114249648, LOC114249650, LOC114252200, LOC114252201, LOC114252205, LOC114252555, LOC114252556) activates InR.
- InR activates 114247063 [IRS1].
- 114247063 [IRS1] activates Pi3K92E/Pi3K21B.
- Pi3K92E/Pi3K21B activates Phosphatidylinositol-3,4,5-trisphosphate.
- Phosphatidylinositol-3,4,5-trisphosphate activates Akt.
- Akt activates Ac3 group (Ac3, Ac13E, 114248717 [ADCY1], 114243277 [ADCY2], 114247436 [ADCY5], 114249948 [ADCY8]).
- Akt inhibits foxo by phosphorylation.
- Akt activates TOR1/mTor/raptor by phosphorylation.
- Akt indirectly activates AMPKalpha/alc/LOC114248363.
- Ac3 group activates 3',5'-Cyclic AMP.
- 3',5'-Cyclic AMP activates Pka-C1 group (Pka-C1, 114251882 [PKA], 114251883 [PKA], 114251884 [PKA]).
- Pka-C1 group inhibits foxo by phosphorylation.
- foxo induces expression of Sod2, Cat group (Cat, 114240820 [katE], 114245878 [katE], 114252678 [katE], 114253483 [katE]) and Atg5.
- AMPKalpha/alc/LOC114248363 inhibits TOR1/mTor/raptor.
- TOR1/mTor/raptor activates S6k/114244327 [RPS6KB] by phosphorylation.
- foxo induces expression of Sod2 group (Sod2, Time, Sod1, 114246992 [SOD1], 114249893 [SOD1]) and Hsc70-4 group (Hsc70-4, Hsp20.4, Hsp20.8, Hsp19.9, Hsp20.1, 114251668 [HSPA1_6_8], 114252521 [HSPA1_6_8], 114252937 [HSPA1_6_8], 114253502 [HSPA1_6_8], 114253503 [HSPA1_6_8], 114239574 [CRYAB], 114239594 [CRYAB], 114247472 [CRYAB], 114250683 [CRYAB], 114250684 [CRYAB], 114251734 [CRYAB], 114253505 [CRYAB]).
- TOR1/mTor/raptor inhibits Thor.
- Thor induces expression of Sod2 group and Hsc70-4 group.
- InR activates Pi3K92E.
- 114247063 [IRS1] activates Pi3K92E.
- Pi3K92E activates Phosphatidylinositol-3,4,5-trisphosphate.
- S6k/114244327 [RPS6KB] inhibits fkh.
- fkh induces expression of Sod2 and Cat group.
- 114250118 [adenylate cyclase] activates 3',5'-Cyclic AMP.

[Genes]
- Pi3K92E (114241881): phosphatidylinositol 4,5-bisphosphate 3-kinase catalytic subunit delta isoform [K00922; EC 2.7.1.153]
- 114250118: LOW QUALITY PROTEIN: adenylate cyclase type 7-like [K01768; EC 4.6.1.1]
- Pi3K21B (114245941): phosphatidylinositol 3-kinase regulatory subunit gamma [K02649]
- Hsc70-4 (114245244): heat shock 70 kDa protein cognate 4 [K03283]
- 114251668: heat shock protein 68-like [K03283]
- 114252521: heat shock protein 68-like isoform X1 [K03283]
- 114252937: heat shock 70 kDa protein cognate 2-like [K03283]
- 114253502: heat shock protein 68-like isoform X1 [K03283]
- 114253503: heat shock protein 68-like [K03283]
- 114241191: ATP-dependent Clp protease ATP-binding subunit ClpB [K03695]
- 114240820: catalase-like [K03781; EC 1.11.1.6]
- Cat (114245150): catalase-like [K03781; EC 1.11.1.6]
- 114245878: catalase-like [K03781; EC 1.11.1.6]
- 114252678: catalase-like [K03781; EC 1.11.1.6]
- 114253483: catalase-like [K03781; EC 1.11.1.6]
- Pka-C1 (114245956): cAMP-dependent protein kinase catalytic subunit 1 isoform X1 [K04345; EC 2.7.11.11]
- 114251882: cAMP-dependent protein kinase catalytic subunit alpha-like [K04345; EC 2.7.11.11]
- 114251883: cAMP-dependent protein kinase catalytic subunit 1-like [K04345; EC 2.7.11.11]
- 114251884: cAMP-dependent protein kinase catalytic subunit 1-like [K04345; EC 2.7.11.11]
- Akt (114252287): RAC serine/threonine-protein kinase [K04456; EC 2.7.11.1]
- LOC114239790 (114239790): insulin [K04526]
- LOC114239809 (114239809): insulin [K04526]
- Bbx-f1 (114249637): insulin [K04526]
- LOC114249638 (114249638): insulin [K04526]
- LOC114249639 (114249639): insulin [K04526]
- LOC114249640 (114249640): insulin [K04526]
- LOC114249645 (114249645): insulin [K04526]
- LOC114249646 (114249646): insulin [K04526]
- LOC114249648 (114249648): insulin [K04526]
- LOC114249650 (114249650): insulin [K04526]
- LOC114252200 (114252200): insulin [K04526]
- LOC114252201 (114252201): insulin [K04526]
- LOC114252205 (114252205): insulin [K04526]
- LOC114252555 (114252555): insulin [K04526]
- LOC114252556 (114252556): insulin [K04526]
- BmILP (149503504): insulin [K04526]
- InR (114247231): insulin-like receptor isoform X1 [K04527; EC 2.7.10.1]
- Sod2 (114252381): superoxide dismutase [Mn], mitochondrial [K04564; EC 1.15.1.1]
- Time (114246958): superoxide dismutase [Cu-Zn] 2-like [K04565; EC 1.15.1.1]
- 114246992: superoxide dismutase [Cu-Zn] 1-like [K04565; EC 1.15.1.1]
- 114249893: superoxide dismutase [Cu-Zn]-like [K04565; EC 1.15.1.1]
- Sod1 (114250624): superoxide dismutase [Cu-Zn] [K04565; EC 1.15.1.1]
- 114244327: ribosomal protein S6 kinase beta-2-like [K04688; EC 2.7.11.1]
- S6k (114248558): ribosomal protein S6 kinase beta-2 [K04688; EC 2.7.11.1]
- LOC114249644 (114249644): insulin-like growth factor 1 [K05459]
- LOC114249651 (114249651): insulin-like growth factor 1 [K05459]
- LOC114249652 (114249652): insulin-like growth factor 1 [K05459]
- 114252207: bombyxin A-6-like [K05459]
- Bbx-b11 (114252208): insulin-like growth factor 1 [K05459]
- LOC114252226 (114252226): insulin-like growth factor 1 [K05459]
- LOC114252227 (114252227): insulin-like growth factor 1 [K05459]
- 114252284: bombyxin B-5-like [K05459]
- Igflp (114252557): insulin-like growth factor 1 [K05459]
- HDAC1 (114247500): histone deacetylase Rpd3 [K06067; EC 3.5.1.98]
- AMPKalpha (114247766): 5'-AMP-activated protein kinase catalytic subunit alpha-2 [K07198; EC 2.7.11.31]
- alc (114248640): 5'-AMP-activated protein kinase, regulatory beta subunit [K07199]
- LOC114248363 (114248363): 5'-AMP-activated protein kinase, regulatory gamma subunit [K07200]
- TOR1 (114242402): serine/threonine-protein kinase Tor-like isoform X1 [K07203; EC 2.7.11.1]
- mTor (114242426): serine/threonine-protein kinase mTOR [K07203; EC 2.7.11.1]
- raptor (114244624): regulatory-associated protein of mTOR [K07204]
- fkh (114246456): silk gland factor 1 [K08035]
- 114248717: Ca(2+)/calmodulin-responsive adenylate cyclase-like isoform X1 [K08041; EC 4.6.1.1]
- 114243277: adenylate cyclase type 2-like isoform X1 [K08042; EC 4.6.1.1]
- Ac3 (114250981): adenylate cyclase type 8 isoform X1 [K08043; EC 4.6.1.1]
- 114247436: adenylate cyclase type 6 isoform X1 [K08045; EC 4.6.1.1]
- 114249948: adenylyl cyclase 78C [K08048; EC 4.6.1.1]
- Ac13E (114241715): adenylate cyclase type 9 [K08049; EC 4.6.1.1]
- Atg5 (114245479): autophagy protein 5 [K08339]
- foxo (114240768): forkhead box protein O isoform X1 [K09408]
- 114239574: protein lethal(2)essential for life-like [K09542]
- 114239594: alpha-crystallin B chain-like [K09542]
- Hsp20.4 (114239597): protein lethal(2)essential for life-like [K09542]
- Hsp20.8 (114239599): protein lethal(2)essential for life-like [K09542]
- Hsp19.9 (114239605): protein lethal(2)essential for life-like [K09542]
- 114247472: alpha-crystallin B chain-like [K09542]
- 114250683: protein lethal(2)essential for life-like [K09542]
- 114250684: alpha-crystallin A chain-like [K09542]
- 114251734: heat shock protein Hsp-12.2-like [K09542]
- 114253505: protein lethal(2)essential for life-like [K09542]
- Hsp20.1 (114253610): protein lethal(2)essential for life-like [K09542]
- 114247063: insulin receptor substrate 1 [K16172]
- Thor (114252060): eukaryotic translation initiation factor 4E-binding protein 3-like [K18644]

Name of this pathway: Longevity regulating pathway - multiple species - Bombyx mandarina (wild silkworm)
KEGG pathway bman04213
Class: Organismal Systems > Aging

Aging is a complex process of accumulation of molecular, cellular, and organ damage, leading to loss of function and increased vulnerability to disease and death. Despite the complexity of aging, recent work has shown that dietary restriction (DR) and genetic down-regulation of nutrient-sensing pathways, namely IIS (insulin/insulin-like growth factor signalling) and TOR (target-of- rapamycin) can substantially increase healthy life span of laboratory model organisms. These nutrient signaling pathways are conserved in various organisms. In worms, flies, and mammals, DR reduces signalling through IIS/TOR pathways, deactivating the PI3K/Akt/TOR intracellular signalling cascade and consequently activating the antiaging FOXO family transcription factor(s). In yeast, the effects of DR on life- span extension are associated with reduced activities of the TOR/Sch9 and Ras/PKA pathways and require the serine-threonine kinase Rim15 and transcription factors Gis1 and Msn2/4. These transcription factors (FOXO, DAF-16, Gis1, and Msn2/4) transactivate genes involved in resistance to oxidative stress, energy metabolism, DNA damage repair, glucose metabolism, autophagy and protection of proteins by chaperones.
